Organism: Mus musculus (translated from human by orthology)
Evidence: text mining, prediction, high-throughput screens or automatic expansion of pathway diagrams; not curated as such by hand

Text-mined or predicted regulation:
Transcription factors without a cited paper, each regulates transcription of [this gene product]: Cebpa, Ctcf, E2f4, Egr1, Ets1, Stat1, Tfap2c [PAZAR, DoRothEA confidence D]; E2f1 [RegNetwork, TRED, DoRothEA confidence D]; Hes1 [ReMap, DoRothEA confidence D]

Target: Mphosph10
Identifier: Q810V0
Protein name: U3 small nucleolar ribonucleoprotein protein MPP10